# DNA replication - Glycine max (soybean)
KEGG pathway gmx03030
Organism: Glycine max (soybean) (Eukaryotes > Plants > Eudicots > Pea family)
Projected from a reference pathway through KEGG orthologs, so not all of it need apply to this organism.
Class: Genetic Information Processing > Replication and repair

A complex network of interacting proteins and enzymes is required for DNA replication. Generally, DNA replication follows a multistep enzymatic pathway. At the DNA replication fork, a DNA helicase (DnaB or MCM complex) precedes the DNA synthetic machinery and unwinds the duplex parental DNA in cooperation with the SSB or RPA. On the leading strand, replication occurs continuously in a 5 to 3 direction, whereas on the lagging strand, DNA replication occurs discontinuously by synthesis and joining of short Okazaki fragments. In prokaryotes, the leading strand replication apparatus consists of a DNA polymerase (pol III core), a sliding clamp (beta), and a clamp loader (gamma delta complex). The DNA primase (DnaG) is needed to form RNA primers. Normally, during replication of the lagging-strand DNA template, an RNA primer is removed either by an RNase H or by the 5 to 3 exonuclease activity of DNA pol I, and the DNA ligase joins the Okazaki fragments. In eukaryotes, three DNA polymerases (alpha, delta, and epsilon) have been identified. DNA primase forms a permanent complex with DNA polymerase alpha. PCNA and RFC function as a clamp and a clamp loader. FEN 1 and RNase H1 remove the RNA from the Okazaki fragments and DNA ligase I joins the DNA.

Genes:
- 100779483: DNA replication licensing factor MCM5 [K02209; EC 5.6.2.3]
- 100800649: DNA replication licensing factor MCM5 [K02209; EC 5.6.2.3]
- 100802903: DNA replication licensing factor MCM7 [K02210; EC 5.6.2.3]
- 100811639: DNA replication licensing factor MCM7 [K02210; EC 5.6.2.3]
- 100782586: DNA replication licensing factor MCM4 [K02212; EC 5.6.2.3]
- 100805788: DNA replication licensing factor MCM4 [K02212; EC 5.6.2.3]
- 100798779: DNA polymerase alpha catalytic subunit [K02320; EC 2.7.7.7]
- 100778115: LOW QUALITY PROTEIN: DNA polymerase epsilon catalytic subunit A-like [K02324; EC 2.7.7.7]
- 100812003: DNA polymerase epsilon catalytic subunit A [K02324; EC 2.7.7.7]
- 100784116: DNA polymerase epsilon subunit B isoform X2 [K02325; EC 2.7.7.7]
- 100306382: uncharacterized protein LOC100306382 [K02326; EC 2.7.7.7]
- 100819488: DNA polymerase epsilon subunit 3 [K02326; EC 2.7.7.7]
- 100817379: DNA polymerase delta catalytic subunit [K02327; EC 2.7.7.7]
- POLD1 (548092): DNA polymerase delta catalytic subunit [K02327; EC 2.7.7.7]
- 100805951: DNA polymerase delta small subunit isoform X1 [K02328]
- 100790704: DNA polymerase I B, chloroplastic/mitochondrial isoform X1 [K02335; EC 2.7.7.7]
- 100797016: DNA polymerase I A, chloroplastic/mitochondrial [K02335; EC 2.7.7.7]
- 100807239: DNA polymerase I A, chloroplastic/mitochondrial [K02335; EC 2.7.7.7]
- 100799441: DNA replication licensing factor MCM2 [K02540; EC 5.6.2.3]
- 100813006: DNA replication licensing factor MCM2 [K02540; EC 5.6.2.3]
- 100791302: DNA replication licensing factor MCM3 homolog 2 [K02541; EC 5.6.2.3]
- 100811545: DNA replication licensing factor MCM3 [K02541; EC 5.6.2.3]
- 100787290: DNA replication licensing factor MCM6 isoform X1 [K02542; EC 5.6.2.3]
- 100794021: DNA replication licensing factor MCM6 [K02542; EC 5.6.2.3]
- 100780574: DNA primase small subunit [K02684; EC 2.7.7.102]
- 100809336: single-strand DNA-binding protein [K03111]
- 100793247: uncharacterized protein LOC100793247 isoform X1 [K03504]
- 100812372: DNA polymerase delta subunit 3 [K03504]
- 100777091: replication protein A 70 kDa DNA-binding subunit B [K07466]
- 100778597: replication protein A 70 kDa DNA-binding subunit A [K07466]
- 100792409: replication protein A 70 kDa DNA-binding subunit A [K07466]
- 100306197: uncharacterized protein LOC100306197 [K10740]
- 100306641: uncharacterized protein LOC100306641 [K10740]
- 100799415: DNA replication ATP-dependent helicase/nuclease JHS1 [K10742; EC 5.6.2.3, 3.1.-.-]
- 100779875: ribonuclease H2 subunit A [K10743; EC 3.1.26.4]
- 100783155: DNA ligase 1 [K10747; EC 6.5.1.1, 6.5.1.6, 6.5.1.7]
- 100790070: replication factor C subunit 1 isoform X1 [K10754]
- 100775926: replication factor C subunit 2 [K10755]
- 100781364: replication factor C subunit 2 [K10755]
- 100788329: replication factor C subunit 2 isoform X1 [K10755]
- 100798331: replication factor C subunit 2 [K10755]
- 100782652: replication factor C subunit 3 [K10756]
- 100795321: uncharacterized protein LOC100795321 [K10756]
- 100805231: replication factor C subunit 3 [K10756]
- 100807039: replication factor C subunit 3 isoform X1 [K10756]
- 100817775: uncharacterized protein LOC100817775 isoform X2 [K10756]
- 100818329: uncharacterized protein LOC100818329 [K10756]
- 102664389: uncharacterized protein LOC102664389 [K10756]
